Galactose metabolism in Bifidobacterium italicum

Class: Carbohydrate metabolism. Proteins placed by automatic annotation (unreviewed entries).

Member: UDP-glucose--hexose-1-phosphate uridylyltransferase (EC 2.7.7.12). Genes: galT (B1400_0674, A0A2A2EKY4)
  alpha-D-galactose 1-phosphate + UDP-alpha-D-glucose = alpha-D-glucose 1-phosphate + UDP-alpha-D-galactose [RHEA:13989]
Member: UDP-glucose 4-epimerase (EC 5.1.3.2). Genes: B1400_0921 (A0A2A2EJK6)
  UDP-alpha-D-glucose = UDP-alpha-D-galactose [RHEA:22168]
Other members. Genes: B1400_0017 (A0A2A2EMQ0)
